Organism: Priestia aryabhattai. Proteins placed by automatic annotation (unreviewed entries).

Sub-pathway: CO(2) and NH(3) from urea (urease route)
Step 1 of 1: urease (EC 3.5.1.5). Genes: ureA (HNP21_000772, A0A2C5H3V8), ureC (HNP21_000774, A0A7W3RD67), ureB (HNP21_000773, A0A7W3RDB0)
  urea + 2 H2O + H(+) = hydrogencarbonate + 2 NH4(+) [RHEA:20557]

Pathway: urea degradation (nitrogen metabolism) in Priestia aryabhattai.
